ammonium transport

Organism: Brassica oleracea var. oleracea
Source: Boleracea_oleraceaCyc enzyme list, placed on PMN pathways by enzyme name (computationally predicted pathway/genome database)

Identifier: PWY-5986
Pathway class: Nitrogen Compound Metabolism; Transport
Evidence in the reference record: experimental
References: PMID 17026539

Summary (from the reference record of this pathway):
Ammonium transport is necessary to transport ammonium from the soil into the root plasma. They play a role in making available ammonium for several metabolic processes, like the conversion of glycine to serine in the photorespiratory nitrogen cycle, deamination of pheylalanine, and degradation of amino acids. The protonated form of ammonium is the one that is available from the soil. It is common in the cytosol, mitochondria, vacoules and in the phloem and xylem of plants. Physiological studies have shown that there are two types of ammonium transporters, HAT and LAT i.e high and low affinity transporters in plants [PMID 1261225]. The expression of these transporters in shoots and roots indicate that they could be involved in intracellular transport within the plant in addition to transporting ammonium from the soil across the root plasma membrane [PMID 14701935]. These are transmembrane proteins belonging to ammonium transporter/methylamine permease/rhesus (AMT/MEP/Rh) protein family, present in all organisms [PMID 17026539].

Reaction steps:
1. ammonium [out] => ammonium [in]
   enzyme: ammonium transporter, encoded by Bo3g083120, Bo6g056210, Bo1g099990, Bo1g099980, Bo3g078840, Bo7g034260, Bo1g099890, Bo8g035420

Genes (8): Bo3g083120, Bo6g056210, Bo1g099990, Bo1g099980, Bo3g078840, Bo7g034260, Bo1g099890, Bo8g035420
